Organism: Zea mays Ms71
Source: MaizeGDB_E2P2_Ms71 E2P2 pathway table (computationally predicted pathway/genome database)

Steps:
1. a (2R,3S,4S)-leucoanthocyanidin + 2-oxoglutarate + dioxygen + H+ => an anthocyanidin with a 3-hydroxy group + succinate + CO2 + 2 H2O (EC 1.14.11.19)
   no enzyme is linked to this step in the database
2. an anthocyanidin with a 3-hydroxy group + 2 NAD(P)H + H+ => a (2R,3R)-flavan-3-ol + 2 NAD(P)+ (EC 1.3.1.77)
   enzyme: anthocyanidin reductase [(2R,3R)-flavan-3-ol-forming], encoded by Zm00035ab339980
3. a (2R,3R)-flavan-3-ol + UDP-α-D-glucose => a (2R,3R)-flavan-3-ol-3'-O-glucoside + UDP + H+ (EC 2.4.1)
   no enzyme is linked to this step in the database
4. a (2R,3S,4S)-leucoanthocyanidin + NADPH + H+ => a (2R,3S)-flavan-3-ol + NADP+ + H2O (EC 1.17.1.3)
   no enzyme is linked to this step in the database
5. a (2R,3S)-flavan-3-ol + UDP-α-D-glucose => a (2R,3S)-flavan-3-ol-3'-O-glucoside + UDP + H+ (EC 2.4.1)
   no enzyme is linked to this step in the database
6. a (2R,3R)-flavan-3-ol-3'-O-glucoside + a (2R,3S)-flavan-3-ol-3'-O-glucoside + dioxygen => a proanthocyanidin + 2 H2O + 2 β-D-glucopyranose
   no enzyme is linked to this step in the database
   follows step 3

Genes (1): Zm00035ab339980

Pathway name: proanthocyanidins biosynthesis from flavanols

Identifier: PWY-641
Pathway class: Proanthocyanidin Biosynthesis
Linked pathways: an anthocyanidin -> anthocyanin biosynthesis; (2R,3S,4S)-leucocyanidin -> leucopelargonidin and leucocyanidin biosynthesis; (2R,3S,4S)-leucopelargonidin -> leucopelargonidin and leucocyanidin biosynthesis
Evidence in the reference record: experimental
References: PMID 12376625, 12368498, 11549766, 11283341

Summary (from the reference record of this pathway):
Proanthocyanin biosynthesis occurs in Arabidopsis mainly in the seed coat. Proanthocyanidin is a condensed tannin, or polymeric flavonol.
